# Lysine biosynthesis - Ignatzschineria rhizosphaerae
KEGG pathway ign00300
Organism: Ignatzschineria rhizosphaerae (Prokaryotes > Bacteria > other Gammaproteobacteria > Ignatzschineria)
Derived from the reference map by orthology, which does not show that the pathway is active here.
Only part of this genome's gene assignments is listed here.
Class: Metabolism > Amino acid metabolism

Lysine biosynthesis, DAP dehydrogenase pathway, aspartate => lysine (module M00526, complete in this genome)
(1) L-Aspartate => 4-Phospho-L-aspartate. ATP + L-Aspartate <=> ADP + 4-Phospho-L-aspartate (R00480, EC 2.7.2.4). Catalysed by aspartate kinase: MMG00_07205.
(2) 4-Phospho-L-aspartate => L-Aspartate 4-semialdehyde. L-Aspartate 4-semialdehyde + Orthophosphate + NADP+ <=> 4-Phospho-L-aspartate + NADPH + H+ (R02291, EC 1.2.1.11). Catalysed by aspartate-semialdehyde dehydrogenase: asd (MMG00_03715).
(3) L-Aspartate 4-semialdehyde => (2S,4S)-4-Hydroxy-2,3,4,5-tetrahydrodipicolinate. L-Aspartate 4-semialdehyde + Pyruvate <=> (2S,4S)-4-Hydroxy-2,3,4,5-tetrahydrodipicolinate + H2O (R10147, EC 4.3.3.7). Catalysed by 4-hydroxy-tetrahydrodipicolinate synthase: MMG00_02590, dapA (MMG00_07670).
(4) (2S,4S)-4-Hydroxy-2,3,4,5-tetrahydrodipicolinate => 2,3,4,5-Tetrahydrodipicolinate. 2,3,4,5-Tetrahydrodipicolinate + NAD+ + H2O <=> (2S,4S)-4-Hydroxy-2,3,4,5-tetrahydrodipicolinate + NADH + H+ (R04198, EC 1.17.1.8). Catalysed by 4-hydroxy-tetrahydrodipicolinate reductase: dapB (MMG00_14100). Alternatively: 2,3,4,5-Tetrahydrodipicolinate + NADP+ + H2O <=> (2S,4S)-4-Hydroxy-2,3,4,5-tetrahydrodipicolinate + NADPH + H+ (R04199, EC 1.17.1.8). Catalysed by 4-hydroxy-tetrahydrodipicolinate reductase: dapB.
(5) 2,3,4,5-Tetrahydrodipicolinate => L-2-Amino-6-oxoheptanedioate. L-2-Amino-6-oxoheptanedioate <=> 2,3,4,5-Tetrahydrodipicolinate + H2O (R04336). Non-enzymatic.
(6) L-2-Amino-6-oxoheptanedioate <=> meso-2,6-Diaminoheptanedioate. meso-2,6-Diaminoheptanedioate + NADP+ + H2O <=> L-2-Amino-6-oxoheptanedioate + Ammonia + NADPH + H+ (R02755, EC 1.4.1.16). Catalysed by diaminopimelate dehydrogenase: MMG00_08780.
(7) meso-2,6-Diaminoheptanedioate => L-Lysine. meso-2,6-Diaminoheptanedioate <=> L-Lysine + CO2 (R00451, EC 4.1.1.20). Catalysed by diaminopimelate decarboxylase: lysA (MMG00_11895).

Further reactions
- N-Succinyl-2-L-amino-6-oxoheptanedioate <=> N-Succinyl-LL-2,6-diaminoheptanedioate. N-Succinyl-LL-2,6-diaminoheptanedioate + 2-Oxoglutarate <=> N-Succinyl-2-L-amino-6-oxoheptanedioate + L-Glutamate (R04475, EC 2.6.1.17). Catalysed by acetylornithine/N-succinyldiaminopimelate aminotransferase: MMG00_06840.
- meso-2,6-Diaminoheptanedioate => UDP-N-acetylmuramoyl-L-alanyl-gamma-D-glutamyl-meso-2,6-diaminopimelate. ATP + UDP-N-acetylmuramoyl-L-alanyl-D-glutamate + meso-2,6-Diaminoheptanedioate <=> ADP + Orthophosphate + UDP-N-acetylmuramoyl-L-alanyl-gamma-D-glutamyl-meso-2,6-diaminopimelate (R02788, EC 6.3.2.13). Catalysed by UDP-N-acetylmuramoyl-L-alanyl-D-glutamate--2,6-diaminopimelate ligase: MMG00_01225.
- UDP-N-acetylmuramoyl-L-alanyl-gamma-D-glutamyl-meso-2,6-diaminopimelate => UDP-N-acetylmuramoyl-L-alanyl-D-glutamyl-6-carboxy-L-lysyl-D-alanyl-D-alanine. ATP + UDP-N-acetylmuramoyl-L-alanyl-gamma-D-glutamyl-meso-2,6-diaminopimelate + D-Alanyl-D-alanine <=> ADP + Orthophosphate + UDP-N-acetylmuramoyl-L-alanyl-D-glutamyl-6-carboxy-L-lysyl-D-alanyl-D-alanine (R04617, EC 6.3.2.10). Catalysed by UDP-N-acetylmuramoyl-tripeptide--D-alanyl-D-alanine ligase: MMG00_01230.
- L-Homoserine <=> L-Aspartate 4-semialdehyde. L-Homoserine + NAD+ <=> L-Aspartate 4-semialdehyde + NADH + H+ (R01773, EC 1.1.1.3). Catalysed by homoserine dehydrogenase: MMG00_02810.
- L-Homoserine <=> L-Aspartate 4-semialdehyde. L-Homoserine + NADP+ <=> L-Aspartate 4-semialdehyde + NADPH + H+ (R01775, EC 1.1.1.3). Catalysed by homoserine dehydrogenase: MMG00_02810.

Modules complete in this genome
- Lysine biosynthesis, DAP dehydrogenase pathway, aspartate => lysine (M00526)
